Peptidoglycan recycling in endosymbiont of Tevnia jerichonana (vent Tica)

Class: Cell wall biogenesis. Proteins placed by automatic annotation (unreviewed entries).

Member: anhydro-N-acetylmuramic acid kinase (EC 2.7.1.170). Genes: anmK (TevJSym_as00030, G2FGU1)
  1,6-anhydro-N-acetyl-beta-muramate + ATP + H2O = N-acetyl-D-muramate 6-phosphate + ADP + H(+) [RHEA:24952]
Member: UDP-N-acetylmuramate L-alanyl-gamma-D-glutamyl-meso-2,6-diaminoheptanedioate ligase (EC 6.3.2.45). Genes: mpl (TevJSym_as00200, G2FGV8)
  UDP-N-acetyl-alpha-D-muramate + L-alanyl-gamma-D-glutamyl-meso-2,6-diaminopimelate + ATP = UDP-N-acetyl-alpha-D-muramoyl-L-alanyl-gamma-D-glutamyl-meso-2,6-diaminopimelate + ADP + phosphate + H(+) [RHEA:29563]
Other members. Genes: nagZ (TevJSym_ah00550, G2FEA6)
